# Vibrio cyclitrophicus 10N.286.55.B4

Carbohydrate-active enzymes of this genome, by CAZy family (locus or protein name [GenBank protein]).
Taxonomy ID: 47951
Lineage: cellular organisms; Bacteria; Pseudomonadati; Pseudomonadota; Gammaproteobacteria; Vibrionales; Vibrionaceae; Vibrio
Glycoside Hydrolases (GH) in 38 proteins; GlycosylTransferases (GT) in 33 proteins; Polysaccharide Lyases (PL) in 11 proteins; Carbohydrate Esterases (CE) in 3 proteins; Auxiliary Activitys (AA) in 1 proteins; Carbohydrate-Binding Modules (CBM) in 16 proteins

GH1 (1): BCV29_19885 [XNH18672.1]
GH2 (1): BCV29_06820 [XNH18265.1]
GH3 (1): BCV29_12875 (NagZ) [XNH16614.1]
GH9 (1): BCV29_07295 [XNH15652.1]
GH13 (6): BCV29_06540 (TreC) [XNH18211.1]; BCV29_10030 [XNH16108.1]; BCV29_21470 [XNH18970.1]; BCV29_21455 [XNH18968.1]; BCV29_15365 [XNH19187.1]; BCV29_22220 [XNH19112.1]
GH18+CBM5 (1): BCV29_20045 [XNH18701.1]
GH18+CBM5+CBM73 (1): BCV29_02130 [XNH17379.1]
GH20 (2): BCV29_07305 [XNH15654.1]; BCV29_14045 [XNH16811.1]
GH23 (5): BCV29_04580 [XNH17843.1]; BCV29_08005 (MltC) [XNH15777.1]; BCV29_13545 (MltF) [XNH16736.1]; BCV29_12905 (SltY) [XNH16620.1]; BCV29_12935 [XNH16626.1]
GH23+CBM50+CBM50+CBM50 (1): BCV29_06315 [XNH18167.1]
GH32 (1): BCV29_19575 [XNH18610.1]
GH36 (1): BCV29_06855 [XNH18272.1]
GH38 (1): BCV29_16370 (MngB) [XNH19365.1]
GH73 (1): BCV29_14260 (FlgJ) [XNH16852.1]
GH77 (1): BCV29_21575 (MalQ) [XNH18988.1]
GH94 (2): BCV29_07310 [XNH15655.1]; BCV29_19875 [XNH18670.1]
GH102 (1): BCV29_13630 (MltA) [XNH16750.1]
GH103 (1): BCV29_05750 [XNH18057.1]
GH116 (1): BCV29_19865 [XNH18668.1]
GHnc (2): BCV29_02955 [XNH17536.1]; BCV29_07540 [XNH15699.1]
GT1 (1): BCV29_12180 [XNH16482.1]
GT2 (8): BCV29_04500 [XNH17828.1]; BCV29_02670 [XNH17479.1]; BCV29_11180 [XNH16316.1]; BCV29_11005 [XNH16284.1]; BCV29_06880 [XNH18277.1]; BCV29_01110 [XNH17193.1]; BCV29_14120 [XNH16826.1]; BCV29_00055 [XNH16992.1]
GT4 (6): BCV29_00050 [XNH16991.1]; BCV29_02675 [XNH17480.1]; BCV29_02700 [XNH17485.1]; BCV29_11015 [XNH16286.1]; BCV29_11160 [XNH16312.1]; BCV29_11205 [XNH16321.1]
GT5 (1): BCV29_04820 (GlgA) [XNH17886.1]
GT9 (1): BCV29_10985 [XNH16280.1]
GT19 (1): BCV29_06360 (LpxB) [XNH18176.1]
GT25 (2): BCV29_11020 [XNH16287.1]; BCV29_10975 [XNH16278.1]
GT28 (1): BCV29_12505 (MurG) [XNH16542.1]
GT30 (1): BCV29_10995 (WaaA) [XNH16282.1]
GT35 (1): BCV29_21570 [XNH18987.1]
GT51 (2): BCV29_07360 (MrcB) [XNH15665.1]; BCV29_08865 [XNH15915.1]
GT119 (2): BCV29_12500 (FtsW) [XNH16541.1]; BCV29_13785 (RodA) [XNH16779.1]
GT121 (2): BCV29_02695 [XNH17484.1]; BCV29_11025 [XNH16288.1]
GT126 (1): BCV29_11175 [XNH16315.1]
GTnc (3): BCV29_16750 [XNH19425.1]; BCV29_11185 [XNH16317.1]; BCV29_02685 [XNH17482.1]
PL6 (1): BCV29_03645 [XNH17666.1]
PL7 (4): BCV29_17480 [XNH19565.1]; BCV29_03700 [XNH17677.1]; BCV29_16345 [XNH19361.1]; BCV29_13485 [XNH16725.1]
PL7+PL7 (1): BCV29_03720 [XNH17681.1]
PL15 (1): BCV29_03735 [XNH17683.1]
PL17 (3): BCV29_21945 [XNH19057.1]; BCV29_03795 [XNH17695.1]; BCV29_03800 [XNH17696.1]
CE4 (1): BCV29_19730 (PuuE) [XNH18641.1]
CE9 (1): BCV29_05975 (NagA) [XNH18100.1]
CE11 (1): BCV29_12530 (LpxC) [XNH16547.1]
AA10+CBM5 (1): BCV29_01980 [XNH18358.1]
CBM4+GH9 (1): BCV29_15930 [XNH19287.1]
CBM5+GH18+CBM5 (1): BCV29_16045 [XNH19305.1]
CBM5+GH19 (1): BCV29_13335 [XNH16697.1]
CBM32+PL7 (1): BCV29_03715 [XNH17680.1]
CBM41+GH13 (1): BCV29_21465 (PulA) [XNH19816.1]
CBM48+GH13 (2): BCV29_21435 (GlgX) [XNH18964.1]; BCV29_21580 (GlgB) [XNH18989.1]
CBM50 (2): BCV29_10290 [XNH16159.1]; BCV29_07665 (NlpD) [XNH15712.1]
CBM50+CBM50+CBM50 (1): BCV29_11495 [XNH16360.1]
CBM69 (1): BCV29_21450 [XNH18967.1]